Organism: Escherichia coli O157:H7. Proteins placed by automatic annotation (unreviewed entries).

Sub-pathway: 5-amino-1-(5-phospho-D-ribosyl)imidazole-4-carboxylate from 5-amino-1-(5-phospho-D-ribosyl)imidazole (N5-CAIR route)
Step 1 of 2: 5-(carboxyamino)imidazole ribonucleotide synthase (EC 6.3.4.18). Genes: purK (ECs_0584, Q8XCV4)
  5-amino-1-(5-phospho-beta-D-ribosyl)imidazole + hydrogencarbonate + ATP = 5-carboxyamino-1-(5-phospho-D-ribosyl)imidazole + ADP + phosphate + 2 H(+) [RHEA:19317]

Sub-pathway: 5-amino-1-(5-phospho-D-ribosyl)imidazole-4-carboxamide from 5-amino-1-(5-phospho-D-ribosyl)imidazole-4-carboxylate
Step 2 of 2: adenylosuccinate lyase (EC 4.3.2.2). Genes: purB (ECs_1603, Q8X737)
  (2S)-2-[5-amino-1-(5-phospho-beta-D-ribosyl)imidazole-4-carboxamido]succinate = 5-amino-1-(5-phospho-beta-D-ribosyl)imidazole-4-carboxamide + fumarate [RHEA:23920]
  N(6)-(1,2-dicarboxyethyl)-AMP = fumarate + AMP [RHEA:16853]

Sub-pathway: N(1)-(5-phospho-D-ribosyl)glycinamide from 5-phospho-alpha-D-ribose 1-diphosphate
Step 1 of 2: amidophosphoribosyltransferase (EC 2.4.2.14). Genes: purF (ECs_3196, Q8XCR6)
  5-phospho-beta-D-ribosylamine + L-glutamate + diphosphate = 5-phospho-alpha-D-ribose 1-diphosphate + L-glutamine + H2O [RHEA:14905]

Sub-pathway: N(2)-formyl-N(1)-(5-phospho-D-ribosyl)glycinamide from N(1)-(5-phospho-D-ribosyl)glycinamide (10-formyl THF route)
Step 1 of 1: phosphoribosylglycinamide formyltransferase 1 (EC 2.1.2.2). Genes: purN (ECs_3362, A0A0H3JJE1)
  N(1)-(5-phospho-beta-D-ribosyl)glycinamide + (6R)-10-formyltetrahydrofolate = N(2)-formyl-N(1)-(5-phospho-beta-D-ribosyl)glycinamide + (6S)-5,6,7,8-tetrahydrofolate + H(+) [RHEA:15053]

Sub-pathway: formate from 10-formyl-5,6,7,8-tetrahydrofolate
Step 1 of 1: formyltetrahydrofolate deformylase (EC 3.5.1.10). Genes: purU (ECs_1734, A0A0H3JG09)
  (6R)-10-formyltetrahydrofolate + H2O = (6S)-5,6,7,8-tetrahydrofolate + formate + H(+) [RHEA:19833]

Pathway: IMP biosynthesis via de novo pathway (purine metabolism) in Escherichia coli O157:H7.
